# Phenylpropanoid biosynthesis - Arachis ipaensis
KEGG pathway aip00940
Organism: Arachis ipaensis (Eukaryotes > Plants > Eudicots > Pea family)
The steps and any description are KEGG's general ones. This genome's genes are matched to them by orthology.
Class: Metabolism > Biosynthesis of other secondary metabolites

Phenylpropanoids are a group of plant secondary metabolites derived from phenylalanine and having a wide variety of functions both as structural and signaling molecules. Phenylalanine is first converted to cinnamic acid by deamination. It is followed by hydroxylation and frequent methylation to generate coumaric acid and other acids with a phenylpropane (C6-C3) unit. Reduction of the CoA-activated carboxyl groups of these acids results in the corresponding aldehydes and alcohols. The alcohols are called monolignols, the starting compounds for biosynthesis of lignin.

## Monolignol biosynthesis, phenylalanine/tyrosine => monolignol (module M00039, complete in this genome)
(1) L-Phenylalanine => trans-Cinnamate. L-Phenylalanine <=> trans-Cinnamate + Ammonia (R00697, EC 4.3.1.24). Catalysed by phenylalanine ammonia-lyase: 107617800, PAL1 (107648626), 107626489, 107608851.
(2) trans-Cinnamate => 4-Coumarate. trans-Cinnamate + [Reduced NADPH---hemoprotein reductase] + Oxygen <=> 4-Coumarate + [Oxidized NADPH---hemoprotein reductase] + H2O (R02253, EC 1.14.14.91). Catalysed by trans-cinnamate 4-monooxygenase: 107616560, 107608857, 107635198.
(3) New starting compound: L-Tyrosine => 4-Coumarate. Reaction R00737. No gene is listed for this step.
(4) 4-Coumarate => p-Coumaroyl-CoA. ATP + 4-Coumarate + CoA <=> AMP + Diphosphate + p-Coumaroyl-CoA (R01616, EC 6.2.1.12). Catalysed by 4-coumarate--CoA ligase: 107623143, 107642252, 107642381, 4CL1 (107638370), ACOS5 (107616407), 107632460, 107632457, 107632209, 107629260, 107643184, 107642241, 107613973.
(5) p-Coumaroyl-CoA => 4-Hydroxycinnamyl aldehyde. 4-Hydroxycinnamyl aldehyde + CoA + NADP+ <=> p-Coumaroyl-CoA + NADPH + H+ (R01615, EC 1.2.1.44). Catalysed by cinnamoyl-CoA reductase: 107617648, 107618046.
(6) 4-Hydroxycinnamyl aldehyde => 4-Coumaryl alcohol. 4-Hydroxycinnamyl aldehyde + NADPH + H+ <=> 4-Coumaryl alcohol + NADP+ (R07437, EC 1.1.1.195). Catalysed by cinnamyl-alcohol dehydrogenase: 107618077, 107631050, 107622841, 107622842, 107645326, 107615365, 107622843, 107630959; cinnamyl-alcohol dehydrogenase: 107631538, 107638870, 107631539, 107636013, 107636019.
(7) From the product of step 4: p-Coumaroyl-CoA => 4-Coumaroylshikimate. p-Coumaroyl-CoA + Shikimate <=> CoA + 4-Coumaroylshikimate (R02416, EC 2.3.1.133). Catalysed by shikimate O-hydroxycinnamoyltransferase: HCT (107617937), GLC (107604919), 107627465, 107627468, 107604982, 107604983, 107604985, 107629379, 107644361, SHT (107615711), 107625594, 107624281, 107624423.
(8) 4-Coumaroylshikimate => 5-O-Caffeoylshikimic acid. 4-Coumaroylshikimate + [Reduced NADPH---hemoprotein reductase] + Oxygen <=> 5-O-Caffeoylshikimic acid + [Oxidized NADPH---hemoprotein reductase] + H2O (R06582, EC 1.14.14.96). Catalysed by 5-O-(4-coumaroyl)-D-quinate 3'-monooxygenase: CYP98A3 (107604697).
(9) 5-O-Caffeoylshikimic acid => Caffeoyl-CoA. 5-O-Caffeoylshikimic acid + CoA <=> Caffeoyl-CoA + Shikimate (R07433, EC 2.3.1.133). Catalysed by shikimate O-hydroxycinnamoyltransferase: HCT, GLC, 107627465, 107627468, 107604982, 107604983, 107604985, 107629379, 107644361, SHT, 107625594, 107624281, 107624423.
(10) Caffeoyl-CoA => Feruloyl-CoA. S-Adenosyl-L-methionine + Caffeoyl-CoA <=> S-Adenosyl-L-homocysteine + Feruloyl-CoA (R01942, EC 2.1.1.104). Catalysed by caffeoyl-CoA O-methyltransferase: 107623043, 107625467, 107626903, 107617022, 107642145.
(11) Feruloyl-CoA => Coniferyl aldehyde. Coniferyl aldehyde + CoA + NADP+ <=> Feruloyl-CoA + NADPH + H+ (R02193, EC 1.2.1.44). Catalysed by cinnamoyl-CoA reductase: 107617648, 107618046.
(12) Coniferyl aldehyde => Coniferyl alcohol. Coniferyl alcohol + NADP+ <=> Coniferyl aldehyde + NADPH + H+ (R02593, EC 1.1.1.195). Catalysed by cinnamyl-alcohol dehydrogenase: 107618077, 107631050, 107622841, 107622842, 107645326, 107615365, 107622843, 107630959; cinnamyl-alcohol dehydrogenase: 107631538, 107638870, 107631539, 107636013, 107636019.
(13) From the product of step 11: Coniferyl aldehyde => 5-Hydroxyconiferaldehyde. Coniferyl aldehyde + NADPH + H+ + Oxygen <=> 5-Hydroxyconiferaldehyde + NADP+ + H2O (R06572, EC 1.14.13.-). Catalysed by ferulate-5-hydroxylase: 107634074, 107625271, 107642929.
(14) 5-Hydroxyconiferaldehyde => Sinapoyl aldehyde. 5-Hydroxyconiferaldehyde + S-Adenosyl-L-methionine <=> Sinapoyl aldehyde + S-Adenosyl-L-homocysteine (R06576, EC 2.1.1.68). Catalysed by caffeic acid 3-O-methyltransferase / acetylserotonin O-methyltransferase / flavone 3'-O-methyltransferase: OMT1 (107622793).
(15) Sinapoyl aldehyde => Sinapyl alcohol. Sinapyl alcohol + NADP+ <=> Sinapoyl aldehyde + NADPH + H+ (R03918, EC 1.1.1.195). Catalysed by cinnamyl-alcohol dehydrogenase: 107618077, 107631050, 107622841, 107622842, 107645326, 107615365, 107622843, 107630959; cinnamyl-alcohol dehydrogenase: 107631538, 107638870, 107631539, 107636013, 107636019.

## Further reactions
trans-Cinnamate => Cinnamoyl-CoA. ATP + trans-Cinnamate + CoA <=> AMP + Diphosphate + Cinnamoyl-CoA (R02255, EC 6.2.1.12). Catalysed by 4-coumarate--CoA ligase: 107623143, 107642252, 107642381, 4CL1, ACOS5, 107632460, 107632457, 107632209, 107629260, 107643184, 107642241, 107613973.
Cinnamoyl-CoA => Cinnamaldehyde. Cinnamaldehyde + CoA + NADP+ <=> Cinnamoyl-CoA + NADPH + H+ (R02506, EC 1.2.1.44). Catalysed by cinnamoyl-CoA reductase: 107617648, 107618046.
Cinnamoyl-CoA => p-Coumaroyl-CoA. Cinnamoyl-CoA + [Reduced NADPH---hemoprotein reductase] + Oxygen <=> p-Coumaroyl-CoA + [Oxidized NADPH---hemoprotein reductase] + H2O (R08815, EC 1.14.14.91). Catalysed by trans-cinnamate 4-monooxygenase: 107616560, 107608857, 107635198.
p-Coumaroyl-CoA => p-Coumaroyl quinic acid. p-Coumaroyl-CoA + Quinate <=> CoA + p-Coumaroyl quinic acid (R07432, EC 2.3.1.133). Catalysed by shikimate O-hydroxycinnamoyltransferase: HCT, GLC, 107627465, 107627468, 107604982, 107604983, 107604985, 107629379, 107644361, SHT, 107625594, 107624281, 107624423.
p-Coumaroyl quinic acid => Chlorogenate. p-Coumaroyl quinic acid + [Reduced NADPH---hemoprotein reductase] + Oxygen <=> Chlorogenate + [Oxidized NADPH---hemoprotein reductase] + H2O (R04342, EC 1.14.14.96). Catalysed by 5-O-(4-coumaroyl)-D-quinate 3'-monooxygenase: CYP98A3.
Chlorogenate => Caffeoyl-CoA. Caffeoyl-CoA + Quinate <=> CoA + Chlorogenate (R01945, EC 2.3.1.133). Catalysed by shikimate O-hydroxycinnamoyltransferase: HCT, GLC, 107627465, 107627468, 107604982, 107604983, 107604985, 107629379, 107644361, SHT, 107625594, 107624281, 107624423.
Caffeoyl-CoA => Caffeic aldehyde. Caffeic aldehyde + CoA + NADP+ <=> Caffeoyl-CoA + NADPH + H+ (R01941, EC 1.2.1.44). Catalysed by cinnamoyl-CoA reductase: 107617648, 107618046.
Caffeic aldehyde => Caffeyl alcohol. Caffeic aldehyde + NADPH + H+ <=> Caffeyl alcohol + NADP+ (R06571, EC 1.1.1.195). Catalysed by cinnamyl-alcohol dehydrogenase: 107618077, 107631050, 107622841, 107622842, 107645326, 107615365, 107622843, 107630959.
Caffeyl alcohol => Coniferyl alcohol. Caffeyl alcohol + S-Adenosyl-L-methionine <=> Coniferyl alcohol + S-Adenosyl-L-homocysteine (R06575, EC 2.1.1.68). Catalysed by caffeic acid 3-O-methyltransferase / acetylserotonin O-methyltransferase / flavone 3'-O-methyltransferase: OMT1.
Coniferyl alcohol => Coniferin. UDP-glucose + Coniferyl alcohol <=> UDP + Coniferin (R02594, EC 2.4.1.111). Catalysed by coniferyl-alcohol glucosyltransferase: 107642847, 107627777, 107627778.
Coniferyl alcohol <=> Guaiacyl lignin (R02596, EC 1.11.1.7). Catalysed by peroxidase: 107625470, 107631180, 107635998, 107639610, 107639611, 107631624, 107634056, 107642547, 107612158, 107621978, 107622035, 107605448, 107609062, 107613819, 107613841, 107617520, 107618757, 107636011, 107636020, 107636025, 107636026, 107643321, 107641464, 107605007, 107605008, 107612215, 107612225, 107642635, 107643769, 107614838, 107626501, 107627797, 107625855, 107637955, 107646332, 107642194, 107642242, 107642716, 107622786, 107613420, 107618909, 107644357, 107628505, 107628506, 107642912, 107642793, 107609251, 107645274, PRX52 (107623966), 107623976, 107605157, 107616015, 107615282, PER64 (107645327), 107617315, 107621084, 107645406, 107604748, 107608379, 107644671, 107605275, 107614855, 107648633, 107622386, 107622387, 107630432, 107629953, 107637663, 107638826, 107638827, 107638828, 107638830, 107638832, 107608947, 107610114, PRXR1 (107637242), 107623541, 107623596, 107642613, 107643176, 107643268, 107643462, 107627586, 107615853, 107640362; peroxiredoxin 6: PER1 (107631482).
Coniferyl alcohol => 5-Hydroxyconiferyl alcohol. Coniferyl alcohol + NADPH + H+ + Oxygen <=> 5-Hydroxyconiferyl alcohol + NADP+ + H2O (R06573, EC 1.14.13.-). Catalysed by ferulate-5-hydroxylase: 107634074, 107625271, 107642929.
5-Hydroxyconiferyl alcohol => Sinapyl alcohol. 5-Hydroxyconiferyl alcohol + S-Adenosyl-L-methionine <=> Sinapyl alcohol + S-Adenosyl-L-homocysteine (R06577, EC 2.1.1.68). Catalysed by caffeic acid 3-O-methyltransferase / acetylserotonin O-methyltransferase / flavone 3'-O-methyltransferase: OMT1.
Sinapyl alcohol => Syringin. UDP-glucose + Sinapyl alcohol <=> UDP + Syringin (R03605, EC 2.4.1.111). Catalysed by coniferyl-alcohol glucosyltransferase: 107642847, 107627777, 107627778.
Sinapyl alcohol <=> Syringyl lignin (R03919, EC 1.11.1.7). Catalysed by peroxidase: 107625470, 107631180, 107635998, 107639610, 107639611, 107631624, 107634056, 107642547, 107612158, 107621978, 107622035, 107605448, 107609062, 107613819, 107613841, 107617520, 107618757, 107636011, 107636020, 107636025, 107636026, 107643321, 107641464, 107605007, 107605008, 107612215, 107612225, 107642635, 107643769, 107614838, 107626501, 107627797, 107625855, 107637955, 107646332, 107642194, 107642242, 107642716, 107622786, 107613420, 107618909, 107644357, 107628505, 107628506, 107642912, 107642793, 107609251, 107645274, PRX52, 107623976, 107605157, 107616015, 107615282, PER64, 107617315, 107621084, 107645406, 107604748, 107608379, 107644671, 107605275, 107614855, 107648633, 107622386, 107622387, 107630432, 107629953, 107637663, 107638826, 107638827, 107638828, 107638830, 107638832, 107608947, 107610114, PRXR1, 107623541, 107623596, 107642613, 107643176, 107643268, 107643462, 107627586, 107615853, 107640362; peroxiredoxin 6: PER1.
5-Hydroxyconiferyl alcohol <=> 5-Hydroxy-guaiacyl lignin (R07443, EC 1.11.1.7). Catalysed by peroxidase: 107625470, 107631180, 107635998, 107639610, 107639611, 107631624, 107634056, 107642547, 107612158, 107621978, 107622035, 107605448, 107609062, 107613819, 107613841, 107617520, 107618757, 107636011, 107636020, 107636025, 107636026, 107643321, 107641464, 107605007, 107605008, 107612215, 107612225, 107642635, 107643769, 107614838, 107626501, 107627797, 107625855, 107637955, 107646332, 107642194, 107642242, 107642716, 107622786, 107613420, 107618909, 107644357, 107628505, 107628506, 107642912, 107642793, 107609251, 107645274, PRX52, 107623976, 107605157, 107616015, 107615282, PER64, 107617315, 107621084, 107645406, 107604748, 107608379, 107644671, 107605275, 107614855, 107648633, 107622386, 107622387, 107630432, 107629953, 107637663, 107638826, 107638827, 107638828, 107638830, 107638832, 107608947, 107610114, PRXR1, 107623541, 107623596, 107642613, 107643176, 107643268, 107643462, 107627586, 107615853, 107640362; peroxiredoxin 6: PER1.
Caffeic aldehyde => Coniferyl aldehyde. Caffeic aldehyde + S-Adenosyl-L-methionine <=> Coniferyl aldehyde + S-Adenosyl-L-homocysteine (R06574, EC 2.1.1.68). Catalysed by caffeic acid 3-O-methyltransferase / acetylserotonin O-methyltransferase / flavone 3'-O-methyltransferase: OMT1.
Coniferyl aldehyde => Ferulate. Coniferyl aldehyde + H2O + NAD+ <=> Ferulate + NADH + H+ (R05700, EC 1.2.1.68). Catalysed by coniferyl-aldehyde dehydrogenase: 107644362, 107630300, 107630301, 107644359, 107644364.
Ferulate => Feruloyl-CoA. ATP + Ferulate + CoA <=> AMP + Diphosphate + Feruloyl-CoA (R02194, EC 6.2.1.12). Catalysed by 4-coumarate--CoA ligase: 107623143, 107642252, 107642381, 4CL1, ACOS5, 107632460, 107632457, 107632209, 107629260, 107643184, 107642241, 107613973.
5-Hydroxyferuloyl-CoA => 5-Hydroxyconiferaldehyde. 5-Hydroxyferuloyl-CoA + NADPH + H+ <=> 5-Hydroxyconiferaldehyde + CoA + NADP+ (R06569, EC 1.2.1.44). Catalysed by cinnamoyl-CoA reductase: 107617648, 107618046.
5-Hydroxyconiferaldehyde => 5-Hydroxyconiferyl alcohol. 5-Hydroxyconiferaldehyde + NADPH + H+ <=> 5-Hydroxyconiferyl alcohol + NADP+ (R06570, EC 1.1.1.195). Catalysed by cinnamyl-alcohol dehydrogenase: 107618077, 107631050, 107622841, 107622842, 107645326, 107615365, 107622843, 107630959; cinnamyl-alcohol dehydrogenase: 107631538, 107638870, 107631539, 107636013, 107636019.
5-Hydroxyferuloyl-CoA => Sinapoyl-CoA. 5-Hydroxyferuloyl-CoA + S-Adenosyl-L-methionine <=> Sinapoyl-CoA + S-Adenosyl-L-homocysteine (R06578, EC 2.1.1.104). Catalysed by caffeoyl-CoA O-methyltransferase: 107623043, 107625467, 107626903, 107617022, 107642145.
Sinapoyl-CoA => Sinapoyl aldehyde. Sinapoyl aldehyde + CoA + NADP+ <=> Sinapoyl-CoA + NADPH + H+ (R02220, EC 1.2.1.44). Catalysed by cinnamoyl-CoA reductase: 107617648, 107618046.
Sinapoyl aldehyde => Sinapate. Sinapoyl aldehyde + NAD+ + H2O <=> Sinapate + NADH + H+ (R07441, EC 1.2.1.68). Catalysed by coniferyl-aldehyde dehydrogenase: 107644362, 107630300, 107630301, 107644359, 107644364.
Sinapate => Sinapoyl-CoA. ATP + Sinapate + CoA <=> AMP + Diphosphate + Sinapoyl-CoA (R02221, EC 6.2.1.12). Catalysed by 4-coumarate--CoA ligase: 107623143, 107642252, 107642381, 4CL1, ACOS5, 107632460, 107632457, 107632209, 107629260, 107643184, 107642241, 107613973.
Sinapoyl aldehyde => Sinapate. Sinapoyl aldehyde + NADP+ + H2O <=> Sinapate + NADPH + H+ (R07442, EC 1.2.1.68). Catalysed by coniferyl-aldehyde dehydrogenase: 107644362, 107630300, 107630301, 107644359, 107644364.
Ferulate => 5-Hydroxyferulic acid. Ferulate + NADPH + H+ + Oxygen <=> 5-Hydroxyferulic acid + NADP+ + H2O (R07440, EC 1.14.13.-). Catalysed by ferulate-5-hydroxylase: 107634074, 107625271, 107642929.
5-Hydroxyferulic acid => Sinapate. S-Adenosyl-L-methionine + 5-Hydroxyferulic acid <=> S-Adenosyl-L-homocysteine + Sinapate (R02379, EC 2.1.1.68). Catalysed by caffeic acid 3-O-methyltransferase / acetylserotonin O-methyltransferase / flavone 3'-O-methyltransferase: OMT1.
5-Hydroxyferulic acid => 5-Hydroxyferuloyl-CoA. 5-Hydroxyferulic acid + CoA + ATP <=> 5-Hydroxyferuloyl-CoA + AMP + Diphosphate (R06583, EC 6.2.1.12). Catalysed by 4-coumarate--CoA ligase: 107623143, 107642252, 107642381, 4CL1, ACOS5, 107632460, 107632457, 107632209, 107629260, 107643184, 107642241, 107613973.
Coniferyl aldehyde => Ferulate. Coniferyl aldehyde + H2O + NADP+ <=> Ferulate + NADPH + H+ (R05701, EC 1.2.1.68). Catalysed by coniferyl-aldehyde dehydrogenase: 107644362, 107630300, 107630301, 107644359, 107644364.
Caffeate => Caffeoyl-CoA. ATP + Caffeate + CoA <=> AMP + Diphosphate + Caffeoyl-CoA (R01943, EC 6.2.1.12). Catalysed by 4-coumarate--CoA ligase: 107623143, 107642252, 107642381, 4CL1, ACOS5, 107632460, 107632457, 107632209, 107629260, 107643184, 107642241, 107613973.
Caffeate => Ferulate. S-Adenosyl-L-methionine + Caffeate <=> S-Adenosyl-L-homocysteine + Ferulate (R03366, EC 2.1.1.68). Catalysed by caffeic acid 3-O-methyltransferase / acetylserotonin O-methyltransferase / flavone 3'-O-methyltransferase: OMT1.
4-Coumaryl alcohol => 4-Hydroxycinnamyl alcohol 4-D-glucoside. UDP-glucose + 4-Coumaryl alcohol <=> UDP + 4-Hydroxycinnamyl alcohol 4-D-glucoside (R04005, EC 2.4.1.111). Catalysed by coniferyl-alcohol glucosyltransferase: 107642847, 107627777, 107627778.
4-Coumaryl alcohol <=> p-Hydroxyphenyl lignin (R04007, EC 1.11.1.7). Catalysed by peroxidase: 107625470, 107631180, 107635998, 107639610, 107639611, 107631624, 107634056, 107642547, 107612158, 107621978, 107622035, 107605448, 107609062, 107613819, 107613841, 107617520, 107618757, 107636011, 107636020, 107636025, 107636026, 107643321, 107641464, 107605007, 107605008, 107612215, 107612225, 107642635, 107643769, 107614838, 107626501, 107627797, 107625855, 107637955, 107646332, 107642194, 107642242, 107642716, 107622786, 107613420, 107618909, 107644357, 107628505, 107628506, 107642912, 107642793, 107609251, 107645274, PRX52, 107623976, 107605157, 107616015, 107615282, PER64, 107617315, 107621084, 107645406, 107604748, 107608379, 107644671, 107605275, 107614855, 107648633, 107622386, 107622387, 107630432, 107629953, 107637663, 107638826, 107638827, 107638828, 107638830, 107638832, 107608947, 107610114, PRXR1, 107623541, 107623596, 107642613, 107643176, 107643268, 107643462, 107627586, 107615853, 107640362; peroxiredoxin 6: PER1.
5-O-Caffeoylshikimic acid => Caffeate. 5-O-Caffeoylshikimic acid + H2O <=> Caffeate + Shikimate (R10701, EC 3.1.1.-). Catalysed by caffeoylshikimate esterase: 107645639, LYSOPL2 (107642854), 107619040, 107622427, 107643848, 107644303.

## Compounds on the reference map, across all species
L-Phenylalanine; L-Tyrosine; p-Coumaroyl-CoA; Spermidine; Caffeoyl-CoA; Feruloyl-CoA; Sinapoyl-CoA; trans-Cinnamate; Sinapate; Cinnamoyl-CoA; Coniferyl alcohol; Coniferin; 4-Coumarate; Chlorogenate; Cinnamaldehyde; Sinapine; 1-O-Sinapoyl-beta-D-glucose; Caffeate; Ferulate; Syringin; Sinapyl alcohol; 4-Coumaryl alcohol; Coniferyl aldehyde; Sinapoyl malate; 4-Coumaroylshikimate; 3-(2-Carboxyethenyl)-cis,cis-muconate; 4-Hydroxycinnamyl aldehyde; Sinapoyl aldehyde; 5-Hydroxyferulic acid; 4-Hydroxystyrene; 4-Hydroxycinnamyl alcohol 4-D-glucoside; 4-Vinylcatechol; Anethole; 5-O-Caffeoylshikimic acid; Estragole; Eugenol; Methyleugenol; Isoeugenol; Methylisoeugenol; Caffeic aldehyde; 5-Hydroxyferuloyl-CoA; 5-Hydroxyconiferaldehyde; 5-Hydroxyconiferyl alcohol; Caffeyl alcohol; p-Coumaroyl quinic acid; p-Hydroxyphenyl lignin; Guaiacyl lignin; Syringyl lignin; 5-Hydroxy-guaiacyl lignin; Chavicol; N1,N5,N10-Tricoumaroyl spermidine; N1,N5,N10-Tricaffeoyl spermidine; N1,N5,N10-Triferuloyl spermidine; N1,N5,N10-Tri(hydroxyferuloyl) spermidine; N1,N5-Di(hydroxyferuloyl)-N10-sinapoyl spermidine; Coniferyl acetate; Isochavicol; Coumaryl acetate

## Modules complete in this genome
Flavanone biosynthesis, phenylalanine => naringenin (M00137)
Monolignol biosynthesis, phenylalanine/tyrosine => monolignol (M00039)

## Related pathways
Ubiquinone and other terpenoid-quinone biosynthesis; Phenylalanine, tyrosine and tryptophan biosynthesis; Flavonoid biosynthesis; Stilbenoid, diarylheptanoid and gingerol biosynthesis
